# Ribosome - Mycobacterium orygis
KEGG pathway mory03010
Organism: Mycobacterium orygis (Prokaryotes > Bacteria > Actinomycetota > Mycobacterium)
Derived from the reference map by orthology, which does not show that the pathway is active here.
Only part of this genome's gene assignments is listed here.
Class: Genetic Information Processing > Translation

[Genes]
* rplA (MO_000682): large subunit ribosomal protein L1 [K02863]
* rplJ (MO_000692): large subunit ribosomal protein L10 [K02864]
* rplK (MO_000681): large subunit ribosomal protein L11 [K02867]
* rplN (MO_000761): large subunit ribosomal protein L14 [K02874]
* rplO (MO_000770): large subunit ribosomal protein L15 [K02876]
* rplP (MO_000755): large subunit ribosomal protein L16 [K02878]
* rplQ (MO_003614): large subunit ribosomal protein L17 [K02879]
* rplR (MO_000767): large subunit ribosomal protein L18 [K02881]
* rplT (MO_001744): large subunit ribosomal protein L20 [K02887]
* rplU (MO_002563): large subunit ribosomal protein L21 [K02888]
* rplV (MO_000753): large subunit ribosomal protein L22 [K02890]
* rplW (MO_000750): large subunit ribosomal protein L23 [K02892]
* rplX (MO_000762): large subunit ribosomal protein L24 [K02895]
* MO_001090: large subunit ribosomal protein L25 [K02897]
* rpmA (MO_002562): large subunit ribosomal protein L27 [K02899]
* rpmB (MO_000115): large subunit ribosomal protein L28 [K02902]
* rpmB (MO_002160): large subunit ribosomal protein L28 [K02902]
* rpmB (MO_003111): large subunit ribosomal protein L28 [K02902]
* rpmC (MO_000756): large subunit ribosomal protein L29 [K02904]
* rplC (MO_000748): large subunit ribosomal protein L3 [K02906]
* rpmD (MO_000769): large subunit ribosomal protein L30 [K02907]
* rpmE (MO_001393): large subunit ribosomal protein L31 [K02909]
* rpmF (MO_001048): large subunit ribosomal protein L32 [K02911]
* rpmG (MO_000674): large subunit ribosomal protein L33 [K02913]
* rpmG (MO_002159): large subunit ribosomal protein L33 [K02913]
* rpmH (MO_004082): large subunit ribosomal protein L34 [K02914]
* rpmI (MO_001743): large subunit ribosomal protein L35 [K02916]
* rpmJ (MO_003619): large subunit ribosomal protein L36 [K02919]
* rplD (MO_000749): large subunit ribosomal protein L4 [K02926]
* rplE (MO_000763): large subunit ribosomal protein L5 [K02931]
* rplL (MO_000693): large subunit ribosomal protein L7/L12 [K02935]
* rplI (MO_000061): large subunit ribosomal protein L9 [K02939]
* rpsA (MO_001730): small subunit ribosomal protein S1 [K02945]
* rpsK (MO_003617): small subunit ribosomal protein S11 [K02948]
* rpsL (MO_000725): small subunit ribosomal protein S12 [K02950]
* rpsM (MO_003618): small subunit ribosomal protein S13 [K02952]
* MO_000764: small subunit ribosomal protein S14 [K02954]
* rpsN (MO_002158): small subunit ribosomal protein S14 [K02954]
* rpsO (MO_002911): small subunit ribosomal protein S15 [K02956]
* rpsP (MO_003040): small subunit ribosomal protein S16 [K02959]
* rpsQ (MO_000757): small subunit ribosomal protein S17 [K02961]
* rpsR (MO_000060): small subunit ribosomal protein S18 [K02963]
* rpsR (MO_002157): small subunit ribosomal protein S18 [K02963]
* rpsS (MO_000752): small subunit ribosomal protein S19 [K02965]
* rpsB (MO_003021): small subunit ribosomal protein S2 [K02967]
* rpsT (MO_002530): 30S ribosomal protein S20 [K02968]
* rpsC (MO_000754): small subunit ribosomal protein S3 [K02982]
* rpsD (MO_003616): small subunit ribosomal protein S4 [K02986]
* rpsE (MO_000768): small subunit ribosomal protein S5 [K02988]
* rpsF (MO_000058): small subunit ribosomal protein S6 [K02990]
* rpsG (MO_000726): small subunit ribosomal protein S7 [K02992]
* rpsH (MO_000765): small subunit ribosomal protein S8 [K02994]
* rpsI (MO_003601): small subunit ribosomal protein S9 [K02996]
